A KEGG organism pathway
Organism: Limnoglobus roseus (Prokaryotes > Bacteria > Planctomycetota > Limnoglobus)
Projected from a reference pathway through KEGG orthologs, so not all of it need apply to this organism.

Reactions
* UDP-glucose => UDP-glucuronate. UDP-glucose + H2O + 2 NAD+ <=> UDP-glucuronate + 2 NADH + 2 H+ (R00286, EC 1.1.1.22). Catalysed by UDPglucose 6-dehydrogenase: PX52LOC_03146.
* L-Gulonate <=> L-Gulono-1,4-lactone. L-Gulono-1,4-lactone + H2O <=> L-Gulonate (R02933, EC 3.1.1.17). Catalysed by gluconolactonase: PX52LOC_04333, PX52LOC_00345, PX52LOC_02614, PX52LOC_02724.
* L-Xylulose 5-phosphate => L-Ribulose 5-phosphate. L-Ribulose 5-phosphate <=> L-Xylulose 5-phosphate (R03244, EC 5.1.3.22). Catalysed by L-ribulose-5-phosphate 3-epimerase: PX52LOC_05860, PX52LOC_06608, PX52LOC_07133, PX52LOC_00037.
* L-Ribulose 5-phosphate <=> D-Xylulose 5-phosphate (R05850, EC 5.1.3.4). Catalysed by L-ribulose-5-phosphate 4-epimerase: araD (PX52LOC_07269).
* D-Glucuronolactone <=> D-Glucarate. D-Glucuronolactone + NAD+ + 2 H2O <=> D-Glucarate + NADH + H+ (R02957, EC 1.2.1.3). Catalysed by aldehyde dehydrogenase (NAD+): PX52LOC_01340.
* 2,5-Dioxopentanoate <=> 2-Oxoglutarate. 2,5-Dioxopentanoate + NADP+ + H2O <=> 2-Oxoglutarate + NADPH + H+ (R00264, EC 1.2.1.3). Catalysed by aldehyde dehydrogenase (NAD+): PX52LOC_01340.
* D-Galacturonate => D-Galactaro-1,5-lactone. D-Galacturonate + NAD+ <=> D-Galactaro-1,5-lactone + NADH + H+ (R10841, EC 1.1.1.203). Catalysed by uronate dehydrogenase: PX52LOC_02949.
* 2-Dehydro-3-deoxy-D-xylonate <=> 2,5-Dioxopentanoate. 2-Dehydro-3-deoxy-D-xylonate <=> 2,5-Dioxopentanoate + H2O (R09186, EC 4.2.1.141). Catalysed by 2-dehydro-3-deoxy-D-arabinonate dehydratase: PX52LOC_06028.

The pathway described above: Ascorbate and aldarate metabolism - Limnoglobus roseus
KEGG pathway lrs00053
Class: Metabolism > Carbohydrate metabolism
